A KEGG organism pathway
Organism: Micromonospora aurantiaca (Prokaryotes > Bacteria > Actinomycetota > Micromonospora)
Projected from a reference pathway through KEGG orthologs, so not all of it need apply to this organism.

## Reactions
  dTDP-glucose => dTDP-4-oxo-6-deoxy-D-glucose. dTDP-glucose <=> dTDP-4-oxo-6-deoxy-D-glucose + H2O (R06513, EC 4.2.1.46). Catalysed by dTDP-glucose 4,6-dehydratase: Micau_4025, Micau_1179, Micau_6209.
  dTDP-4-oxo-6-deoxy-D-glucose => dTDP-3,4-dioxo-2,6-dideoxy-D-glucose. dTDP-4-oxo-6-deoxy-D-glucose <=> dTDP-3,4-dioxo-2,6-dideoxy-D-glucose + H2O (R05518, EC 4.2.1.159). Catalysed by dTDP-4-dehydro-6-deoxy-alpha-D-glucopyranose 2,3-dehydratase: Micau_3987.
  dTDP-3,4-dioxo-2,6-dideoxy-D-glucose => dTDP-3-amino-2,3,6-trideoxy-4-keto-D-glucose. dTDP-3,4-dioxo-2,6-dideoxy-D-glucose + L-Glutamate <=> dTDP-3-amino-2,3,6-trideoxy-4-keto-D-glucose + 2-Oxoglutarate (R06631, EC 2.6.1.-). Catalysed by dTDP-3-amino-2,3,6-trideoxy-4-keto-D-glucose/dTDP-3-amino-3,4,6-trideoxy-alpha-D-glucose/dTDP-2,6-dideoxy-D-kanosamine transaminase: Micau_3988.
  dTDP-3-amino-2,3,6-trideoxy-4-keto-D-glucose => dTDP-3-amino-2,3,6-trideoxy-C-methyl-D-erythro-hexopyranos-4-ulose. dTDP-3-amino-2,3,6-trideoxy-4-keto-D-glucose + S-Adenosyl-L-methionine <=> dTDP-3-amino-2,3,6-trideoxy-C-methyl-D-erythro-hexopyranos-4-ulose + S-Adenosyl-L-homocysteine (R06627). Catalysed by methylation protein EvaC: Micau_4013.
  dTDP-3-amino-2,3,6-trideoxy-C-methyl-D-erythro-hexopyranos-4-ulose <=> dTDP-L-4-oxovancosamine (R06628, EC 5.1.3.-). Catalysed by 5-epimerase: Micau_4005.
  3,5-Dihydroxyphenylglyoxylate => 3,5-Dihydroxy-phenylglycine. 3,5-Dihydroxy-phenylglycine + 2-Oxoglutarate <=> 3,5-Dihydroxyphenylglyoxylate + L-Glutamate (R06634, EC 2.6.1.103). Catalysed by (S)-3,5-dihydroxyphenylglycine transaminase: Micau_3467.
  L-Tyrosine + 4-Hydroxyphenylglyoxylate => 3-(4-Hydroxyphenyl)pyruvate + L-4-Hydroxyphenylglycine. 4-Hydroxyphenylglyoxylate + L-Tyrosine <=> L-4-Hydroxyphenylglycine + 3-(4-Hydroxyphenyl)pyruvate (R06626, EC 2.6.1.103). Catalysed by (S)-3,5-dihydroxyphenylglycine transaminase: Micau_3467.
  3-(4-Hydroxyphenyl)pyruvate => (S)-4-Hydroxymandelate. 3-(4-Hydroxyphenyl)pyruvate + Oxygen <=> (S)-4-Hydroxymandelate + CO2 (R06632, EC 1.13.11.46). Catalysed by 4-hydroxymandelate synthase: Micau_3482.
  (S)-4-Hydroxymandelate => 4-Hydroxyphenylglyoxylate. (S)-4-Hydroxymandelate + Oxygen <=> 4-Hydroxyphenylglyoxylate + Hydrogen peroxide (R06633, EC 1.1.3.46). Catalysed by 4-hydroxymandelate oxidase: Micau_3468.

## Other genes on the map
  Micau_2443: glycosyl transferase family 28 [K16444; EC 2.4.1.310]

The pathway described above: Biosynthesis of vancomycin group antibiotics - Micromonospora aurantiaca
KEGG pathway mau01055
Class: Metabolism > Metabolism of terpenoids and polyketides
